Disease: Chronic Disease
Species: Mus musculus
Database: Rat Genome Database disease ontology annotations
Description: Diseases which have one or more of the following characteristics: they are permanent, leave residual disability, are caused by nonreversible pathological alteration, require special training of the patient for rehabilitation, or may be expected to require a long period of supervision, observation, or care. (Dictionary of Health Services Management, 2d ed)
Identifier: DOID:9000144
Synonyms: Chronically Ill; Chronic Diseases; Chronic Illness; Chronic Illnesses
Parent terms: is a Disease Attributes
Evidence codes: ISO sequence orthology

Genes annotated directly (1):
- Abcb4 (ATP-binding cassette, sub-family B member 4): ISO from CTD PMID:29808285
